# RNA degradation - Pseudomonas cavernae
KEGG pathway pcav03018
Organism: Pseudomonas cavernae (Prokaryotes > Bacteria > other Gammaproteobacteria > Pseudomonas)
The steps and any description are KEGG's general ones. This genome's genes are matched to them by orthology.
Only part of this genome's gene assignments is listed here.
Class: Genetic Information Processing > Folding, sorting and degradation

The correct processing, quality control and turnover of cellular RNA molecules are critical to many aspects in the expression of genetic information. In eukaryotes, two major pathways of mRNA decay exist and both pathways are initiated by poly(A) shortening of the mRNA. In the 5' to 3' pathway, this is followed by decapping which then permits the 5' to 3' exonucleolytic degradation of transcripts. In the 3' to 5' pathway, the exosome, a large multisubunit complex, plays a key role. The exosome exists in archaeal cells, too. In bacteria, endoribonuclease E, a key enzyme involved in RNA decay and processing, organizes a protein complex called degradosome. RNase E or R interacts with the phosphate-dependent exoribonuclease polynucleotide phosphorylase, DEAD-box helicases, and additional factors in the RNA-degrading complex.

Genes:
ppk1 (D3880_21385): polyphosphate kinase 1 [K00937; EC 2.7.4.1]
pnp (D3880_04295): polyribonucleotide nucleotidyltransferase [K00962; EC 2.7.7.8]
D3880_04375: polynucleotide adenylyltransferase PcnB [K00970; EC 2.7.7.19]
D3880_06735: phosphopyruvate hydratase [K01689; EC 4.2.1.11]
rho (D3880_21370): transcription termination factor Rho [K03628]
recQ (D3880_07535): DNA helicase RecQ [K03654; EC 5.6.2.4]
D3880_21130: RecQ family ATP-dependent DNA helicase [K03654; EC 5.6.2.4]
D3880_01910: RNA chaperone Hfq [K03666]
rhlB (D3880_05720): ATP-dependent RNA helicase RhlB [K03732; EC 5.6.2.7]
dnaK (D3880_04185): molecular chaperone DnaK [K04043]
groL (D3880_18175): chaperonin GroEL [K04077; EC 5.6.1.7]
D3880_13050: DEAD/DEAH box helicase [K05592; EC 5.6.2.7]
D3880_14080: ribonuclease E [K08300; EC 3.1.26.12]
D3880_19375: DEAD\/DEAH box helicase [K11927; EC 5.6.2.7]
D3880_01950: ribonuclease R [K12573; EC 3.1.13.1]
